Organism: Panicum hallii ("FIL2")

Inferred computationally, by protein orthology, from the curated rice pathway; names of forms and residue numbers follow that pathway's proteins.

Steps:

1. thiosulfate+hydrogen cyanide->sulfite+thiocyanate
Reaction: HCN + thiosulfate -> H2SO3 + thiocyanate
Takes place in: cytosol
Enzyme or catalyst: GQ55_1G047500, thiosulfate-cyanide sulfurtransferase activity (EC 2.8.1.1)
Where:
  HCN = hydrogen cyanide
  H2SO3 = sulfurous acid

Members (1): GQ55_1G047500

Pathway: Thiosulfate disproportionation III (rhodanese)
Plant Reactome R-PHA-1119581; GO: sulfur compound metabolic process (GO:0006790)

Parent pathway: Inorganic nutrients metabolism